Lipid metabolism > lipid degradation > glycerol metabolism
Tarenaya hassleriana, MapMan bin assignment (PLAZA 5.0)

Identifier: 5.7.4
Parent bin: Lipid metabolism > lipid degradation
Child terms with annotated genes: Lipid metabolism > lipid degradation > glycerol metabolism > glycerol-3-phosphatase (1); Lipid metabolism > lipid degradation > glycerol metabolism > glycerol kinase (1); Lipid metabolism > lipid degradation > glycerol metabolism > NAD-dependent glycerol-3-phosphate dehydrogenase (1); Lipid metabolism > lipid degradation > glycerol metabolism > FAD-dependent glycerol-3-phosphate dehydrogenase (3)

Lipid metabolism > lipid degradation > glycerol metabolism > glycerol-3-phosphatase (1):
THA.LOC104811788

Lipid metabolism > lipid degradation > glycerol metabolism > glycerol kinase (1):
THA.LOC104812468

Lipid metabolism > lipid degradation > glycerol metabolism > NAD-dependent glycerol-3-phosphate dehydrogenase (1):
- THA.LOC104824429

Lipid metabolism > lipid degradation > glycerol metabolism > FAD-dependent glycerol-3-phosphate dehydrogenase (3):
- THA.LOC104816425
- THA.LOC104826896
- THA.LOC104824233
